Organism: Rattus norvegicus

Inferred computationally, by protein orthology, from the curated human pathway; names of forms and residue numbers follow that pathway's proteins.

Steps in order:

Step 1. STAB1 (FEEL-1) binds ligands
Inputs: Ligands of STAB1 [extracellular region] + STAB1 [plasma membrane]
Outputs: STAB1:Ligand [plasma membrane]
Where:
  Ligands of STAB1 = any of acetylated LDL, PS, AGE adducts:Peptide, SPARC
  acetylated LDL = complex of 670 CHOL, 1500 CHEST, 690 PL, AcK-APOB(28-4563), 170 TAGs
  CHOL = cholesterol
  CHEST = cholesteryl ester
  PL = phospholipid
  AcK-APOB(28-4563): with N6-acetyl-L-lysine
  TAGs = triglyceride
  PS = 3-sn-phosphatidyl-L-serine
  AGE adducts:Peptide = complex of AGE adducts, Peptide
  AGE adducts = any of NECML, N(6)-(1-carboxyethyl)-L-lysine
  NECML = N(6)-carboxymethyl-L-lysine
  STAB1:Ligand = complex of Ligands of STAB1, STAB1
References, PMID: 12473645, 21480214, 15572036, 16670288, 12077138, 19726632
Leads to: step 2

Step 2. STAB1:ligand is endocytosed
Inputs: STAB1:Ligand [plasma membrane]
Outputs: STAB1:Ligand [endocytic vesicle membrane]
References, PMID: 12473645, 15345716, 15572036, 16164023, 21030611, 15345724

Participating genes (3): Apob, Sparc, Stab1

Pathway: Scavenging by Class H Receptors
Reactome R-RNO-3000497; GO: receptor-mediated endocytosis (GO:0006898)

Parent pathway: Binding and Uptake of Ligands by Scavenger Receptors

References, PMID: 11829752, 19388903